# Amino acid metabolism > biosynthesis > aspartate family > aspartate-derived amino acids > isoleucine > methionine gamma-lyase

Organism: Dioscorea dumetorum
Source: MapMan bin assignment (PLAZA 5.0)

Genes assigned to this bin (2):
- DDU053G0012
- DDU102G0214

Identifier: 4.1.2.2.8.2
Parent bin: Amino acid metabolism > biosynthesis > aspartate family > aspartate-derived amino acids > isoleucine
